Path2Models BMID000000140474: Methane metabolism
Organism: Caldicellulosiruptor hydrothermalis (strain DSM 18901 / VKM B-2411 / 108)
23 reactions and 46 genes.
The model assigns no subsystems; reactions are grouped by the KEGG pathway of their KEGG reaction, so a group may be only a fragment of its pathway. Arrows are two-way because the pipeline did not curate directions.

1. D-fructose-1,6-bisphosphate D-glyceraldehyde-3-phosphate-lyase (glycerone-phosphate-forming) (MNXR2184_i), EC 4.1.2.13
   D-fructofuranose 1,6-bisphosphate(4-) <=> D-glyceraldehyde 3-phosphate + glycerone phosphate  (intracellular)
   Genes: Calhy_0128 or Calhy_2035 or MetaCyc_GHA8_2088_MONOMER

2. ATP:D-fructose-6-phosphate 1-phosphotransferase (MNXR39694_i), EC 2.7.1.11
   H(+) + D-fructofuranose 1,6-bisphosphate(4-) + ADP <=> ATP + beta-D-fructofuranose 6-phosphate(2-)  (intracellular)
   Genes: Calhy_0923 or Calhy_1461 or MetaCyc_GHA8_947_MONOMER or MetaCyc_GHA8_1505_MONOMER

3. D-Fructose-1,6-bisphosphate 1-phosphohydrolase (MNXR39683_i), EC 3.1.3.11
   H2O + D-fructofuranose 1,6-bisphosphate(4-) <=> beta-D-fructofuranose 6-phosphate(2-) + phosphate  (intracellular)
   Genes: Calhy_0923 or Calhy_1461

4. acetyl-CoA:phosphate acetyltransferase (MNXR4502_i), EC 2.3.1.8
   CoA + acetyl phosphate(2-) <=> acetyl-CoA(4-) + phosphate  (intracellular)
   Genes: Calhy_1242 or MetaCyc_GHA8_1285_MONOMER

5. pyruvate:ferredoxin 2-oxidoreductase (CoA-acetylating) (MNXR56605_i), EC 1.2.7.-, 1.2.7.1
   H(+) + CO(2) + reduced ferredoxin + acetyl-CoA(4-) <=> CoA + oxidized ferredoxin + pyruvate  (intracellular)
   Genes: Calhy_1041 or Calhy_1042 or Calhy_1813 or Calhy_1814 or Calhy_1815 or Calhy_1816 or Calhy_1966 or Calhy_1967 or MetaCyc_GHA8_1067_MONOMER or MetaCyc_GHA8_1861_MONOMER or MetaCyc_GHA8_1862_MONOMER

6. carbon-monoxide,water:ferredoxin oxidoreductase (MNXR8397_i), EC 1.2.7.4
   CO(2) + reduced ferredoxin <=> oxidized ferredoxin + H2O + carbon monoxide(1+)  (intracellular)
   Genes: Calhy_0239 or Calhy_0240

7. carbon monoxide dehydrogenase/acetyl-CoA synthase (CODH/ACS) (MNXR18594_i), EC 1.2.7.4, 1.2.99.2, 2.1.1.245, 2.3.1.-, 2.3.1.169
   H(+) + acetyl-CoA(4-) + 5,6,7,8-tetrahydromethanopterin(3-) <=> CoA + 5-methyl-5,6,7,8-tetrahydromethanopterin + carbon monoxide(1+)  (intracellular)
   Genes: Calhy_0239 or Calhy_0240

8. ATP:pyruvate,water phosphotransferase (MNXR4414_i), EC 2.7.9.2
   H2O + pyruvate + ATP <=> 2 H(+) + AMP + phosphoenolpyruvate + phosphate  (intracellular)
   Genes: Calhy_1460

9. 2-phospho-D-glycerate hydro-lyase (phosphoenolpyruvate-forming) (MNXR1898_i), EC 4.2.1.11
   H2O + phosphoenolpyruvate <=> 2-phospho-D-glycerate  (intracellular)
   Genes: Calhy_1332 or MetaCyc_GHA8_1376_MONOMER

10. 2-Phospho-D-glycerate 2,3-phosphomutase (MNXR4195_i), EC 5.4.2.1, 5.4.2.4
   3-phospho-D-glycerate <=> 2-phospho-D-glycerate  (intracellular)
   Genes: Calhy_1331 or Calhy_1348 or Calhy_1404 or MetaCyc_GHA8_1392_MONOMER or MetaCyc_GHA8_1448_MONOMER or MetaCyc_GHA8_1375_MONOMER

11. phosphate:oxaloacetate carboxy-lyase (adding phosphate;phosphoenolpyruvate-forming) (MNXR4381_i), EC 4.1.1.31
   H(+) + oxaloacetate + phosphate <=> CO(2) + H2O + phosphoenolpyruvate  (intracellular)
   Genes: Calhy_2257

12. Formylmethanofuran:(acceptor) oxidoreductase (MNXR56435_i), EC 1.2.99.5
   4 H(+) + methanofuranate(4-) + CO(2) + AH2 <=> N-formylmethanofuran(5-) + H2O + an oxidized electron acceptor  (intracellular)
   Genes: Calhy_2322 or MetaCyc_GHA8_2384_MONOMER

13. R08060 (MNXR17801_i), EC 1.2.99.5
   N-formylmethanofuran(5-) + H2O <=> methanofuranate(4-) + formate  (intracellular)
   Genes: Calhy_2322

14. Formate:NAD+ oxidoreductase (MNXR2200_i), EC 1.2.1.2
   formate + NAD(+) <=> NADH(2-) + CO(2)  (intracellular)

15. 3-Phospho-D-glycerate:NAD+ 2-oxidoreductase (MNXR4184_i), EC 1.1.1.95
   H(+) + NADH(2-) + 3-phospho-hydroxypyruvate <=> 3-phospho-D-glycerate + NAD(+)  (intracellular)
   Genes: Calhy_0502 or Calhy_0632 or Calhy_2453 or MetaCyc_GHA8_648_MONOMER or MetaCyc_GHA8_2515_MONOMER

16. (S)-malate:NAD+ oxidoreductase (MNXR3464_i), EC 1.1.1.299, 1.1.1.37, 1.1.1.38
   H(+) + NADH(2-) + oxaloacetate <=> NAD(+) + (S)-malate  (intracellular)
   Genes: MetaCyc_GHA8_890_MONOMER

17. ATP:acetate phosphotransferase (MNXR390_i), EC 2.7.2.1, 2.7.2.15
   acetyl phosphate(2-) + ADP <=> acetate + ATP  (intracellular)
   Genes: Calhy_1243 or MetaCyc_GHA8_1286_MONOMER

18. (R)-2-phospho-3-sulfolactate phosphohydrolase (MNXR4481_i), EC 3.1.3.71
   (2R)-2-O-phosphonato-3-sulfonatolactate(4-) + H2O <=> (R)-3-sulfolactate + phosphate  (intracellular)
   Genes: Calhy_2316 or MetaCyc_GHA8_2378_MONOMER

19. O-phospho-L-serine phosphohydrolase (MNXR4486_i), EC 3.1.3.2, 3.1.3.26, 3.1.3.3, 3.1.3.8
   H2O + O-phospho-L-serine <=> L-serine + phosphate  (intracellular)

20. 5,10-Methylenetetrahydrofolate:glycine hydroxymethyltransferase (MNXR2619_i), EC 2.1.2.1
   (6R)-5,10-methylenetetrahydrofolate + H2O + glycine <=> L-serine + (6S)-5,6,7,8-tetrahydrofolate  (intracellular)
   Genes: Calhy_1676 or MetaCyc_GHA8_1720_MONOMER

21. 5,10-methylenetetrahydromethanopterin:glycine hydroxymethyltransferase (MNXR18595_i), EC 2.1.2.-, 2.1.2.1
   H2O + glycine + 5,10-methylenetetrahydromethanopterin(3-) <=> L-serine + 5,6,7,8-tetrahydromethanopterin(3-)  (intracellular)
   Genes: Calhy_1676

22. L-Serine:glyoxylate aminotransferase (MNXR5465_i), EC 2.6.1.45
   L-serine + glyoxylate <=> glycine + 3-hydroxypyruvate  (intracellular)
   Genes: Calhy_1676

23. 3-Phosphoserine:2-oxoglutarate aminotransferase (MNXR32268_i), EC 2.6.1.52
   2-oxoglutarate + O-phospho-L-serine <=> 3-phospho-hydroxypyruvate + L-glutamate  (intracellular)

Genes: Calhy_0128, Calhy_2035, MetaCyc_GHA8_2088_MONOMER, Calhy_1332, MetaCyc_GHA8_1376_MONOMER, Calhy_1331, Calhy_1348, Calhy_1404, MetaCyc_GHA8_1392_MONOMER, MetaCyc_GHA8_1448_MONOMER, MetaCyc_GHA8_1375_MONOMER, Calhy_0923, Calhy_1461, MetaCyc_GHA8_947_MONOMER, MetaCyc_GHA8_1505_MONOMER, Calhy_1041, Calhy_1042, Calhy_1813, Calhy_1814, Calhy_1815, Calhy_1816, Calhy_1966, Calhy_1967, MetaCyc_GHA8_1067_MONOMER, MetaCyc_GHA8_1861_MONOMER, MetaCyc_GHA8_1862_MONOMER, Calhy_0502, Calhy_0632, Calhy_2453, MetaCyc_GHA8_648_MONOMER, MetaCyc_GHA8_2515_MONOMER, Calhy_1676, MetaCyc_GHA8_1720_MONOMER, Calhy_1242, MetaCyc_GHA8_1285_MONOMER, Calhy_1243, MetaCyc_GHA8_1286_MONOMER, Calhy_0239, Calhy_0240, Calhy_2322, Calhy_2316, MetaCyc_GHA8_2378_MONOMER, MetaCyc_GHA8_2384_MONOMER, Calhy_2257, Calhy_1460, MetaCyc_GHA8_890_MONOMER